Photosynthesis > photophosphorylation > chlororespiration > NADH dehydrogenase-like (NDH) complex > subcomplex A > component NdhI
Selaginella moellendorffii, MapMan bin assignment (PLAZA 5.0)

Identifier: 1.1.8.1.2.2
Parent bin: Photosynthesis > photophosphorylation > chlororespiration > NADH dehydrogenase-like (NDH) complex > subcomplex A

Genes assigned to this bin (1):
- SMO086G0041
